# Terpenoid backbone biosynthesis - Turicibacter sp. H121
KEGG pathway tur00900
Organism: Turicibacter sp. H121 (Prokaryotes > Bacteria > other Bacillota > Turicibacter)
Genes are placed on KEGG's reference pathway by orthology. The organism may not use every step.
Class: Metabolism > Metabolism of terpenoids and polyketides

C5 isoprenoid biosynthesis, non-mevalonate pathway (module M00096, partly present):
Step 1: D-Glyceraldehyde 3-phosphate + Pyruvate <=> 1-Deoxy-D-xylulose 5-phosphate. Pyruvate + D-Glyceraldehyde 3-phosphate <=> 1-Deoxy-D-xylulose 5-phosphate + CO2 (R05636, EC 2.2.1.7). Catalysed by 1-deoxy-D-xylulose-5-phosphate synthase: AT726_11550.
Step 2: 1-Deoxy-D-xylulose 5-phosphate => 2-C-Methyl-D-erythritol 4-phosphate. 2-C-Methyl-D-erythritol 4-phosphate + NADP+ <=> 1-Deoxy-D-xylulose 5-phosphate + NADPH + H+ (R05688, EC 1.1.1.267). Catalysed by 1-deoxy-D-xylulose-5-phosphate reductoisomerase: AT726_00860.
Step 3: 2-C-Methyl-D-erythritol 4-phosphate => 4-(Cytidine 5'-diphospho)-2-C-methyl-D-erythritol. 2-C-Methyl-D-erythritol 4-phosphate + CTP <=> 4-(Cytidine 5'-diphospho)-2-C-methyl-D-erythritol + Diphosphate (R05633, EC 2.7.7.60). Catalysed by 2-C-methyl-D-erythritol 4-phosphate cytidylyltransferase: AT726_06525.
Step 4: 4-(Cytidine 5'-diphospho)-2-C-methyl-D-erythritol => 2-Phospho-4-(cytidine 5'-diphospho)-2-C-methyl-D-erythritol. 4-(Cytidine 5'-diphospho)-2-C-methyl-D-erythritol + ATP <=> 2-Phospho-4-(cytidine 5'-diphospho)-2-C-methyl-D-erythritol + ADP (R05634, EC 2.7.1.148). Catalysed by 4-diphosphocytidyl-2-C-methyl-D-erythritol kinase: ipk (AT726_05585).
Step 5: 2-Phospho-4-(cytidine 5'-diphospho)-2-C-methyl-D-erythritol => 2-C-Methyl-D-erythritol 2,4-cyclodiphosphate. 2-Phospho-4-(cytidine 5'-diphospho)-2-C-methyl-D-erythritol <=> 2-C-Methyl-D-erythritol 2,4-cyclodiphosphate + CMP (R05637, EC 4.6.1.12). Catalysed by 2-C-methyl-D-erythritol 2,4-cyclodiphosphate synthase: AT726_06550.
Step 6: 2-C-Methyl-D-erythritol 2,4-cyclodiphosphate => 1-Hydroxy-2-methyl-2-butenyl 4-diphosphate. 2-C-Methyl-D-erythritol 2,4-cyclodiphosphate + 2 Reduced ferredoxin <=> 1-Hydroxy-2-methyl-2-butenyl 4-diphosphate + H2O + 2 Oxidized ferredoxin (R08689, EC 1.17.7.1). Catalysed by (E)-4-hydroxy-3-methylbut-2-enyl-diphosphate synthase: AT726_10555. Alternatively: 1-Hydroxy-2-methyl-2-butenyl 4-diphosphate + H2O + Oxidized flavodoxin <=> 2-C-Methyl-D-erythritol 2,4-cyclodiphosphate + Reduced flavodoxin (R10859, EC 1.17.7.3). Catalysed by (E)-4-hydroxy-3-methylbut-2-enyl-diphosphate synthase: AT726_10555.
Step 7: 1-Hydroxy-2-methyl-2-butenyl 4-diphosphate => Isopentenyl diphosphate. 1-Hydroxy-2-methyl-2-butenyl 4-diphosphate + 2 Reduced ferredoxin + 2 H+ <=> Isopentenyl diphosphate + 2 Oxidized ferredoxin + H2O (R05884, EC 1.17.7.4). Catalysed by 4-hydroxy-3-methylbut-2-en-1-yl diphosphate reductase: AT726_10515.
Step 8: Isopentenyl diphosphate <=> Dimethylallyl diphosphate. Reaction R01123. No gene is listed for this step.

C10-C20 isoprenoid biosynthesis, bacteria (module M00364, partly present):
Step 1: Dimethylallyl diphosphate + Isopentenyl diphosphate => Geranyl diphosphate. Dimethylallyl diphosphate + Isopentenyl diphosphate <=> Diphosphate + Geranyl diphosphate (R01658, EC 2.5.1.1). Catalysed by geranylgeranyl diphosphate synthase, type II: AT726_11545.
Step 2: Geranyl diphosphate + Isopentenyl diphosphate => trans,trans-Farnesyl diphosphate. Geranyl diphosphate + Isopentenyl diphosphate <=> Diphosphate + trans,trans-Farnesyl diphosphate (R02003, EC 2.5.1.10). Catalysed by geranylgeranyl diphosphate synthase, type II: AT726_11545.
Step 3: trans,trans-Farnesyl diphosphate + Isopentenyl diphosphate => Geranylgeranyl diphosphate. trans,trans-Farnesyl diphosphate + Isopentenyl diphosphate <=> Diphosphate + Geranylgeranyl diphosphate (R02061, EC 2.5.1.29). Catalysed by geranylgeranyl diphosphate synthase, type II: AT726_11545.

Further reactions:
* trans-Anhydromevalonate 5-phosphate => Isopentenyl phosphate. trans-Anhydromevalonate 5-phosphate <=> Isopentenyl phosphate + CO2 (R12895, EC 4.1.1.126). Catalysed by flavin prenyltransferase: AT726_04920.
* 1-Hydroxy-2-methyl-2-butenyl 4-diphosphate => Dimethylallyl diphosphate. Dimethylallyl diphosphate + 2 Oxidized ferredoxin + H2O <=> 1-Hydroxy-2-methyl-2-butenyl 4-diphosphate + 2 Reduced ferredoxin + 2 H+ (R08210, EC 1.17.7.4). Catalysed by 4-hydroxy-3-methylbut-2-en-1-yl diphosphate reductase: AT726_10515.
* trans,trans-Farnesyl diphosphate => di-trans,poly-cis-Undecaprenyl diphosphate. trans,trans-Farnesyl diphosphate + 8 Isopentenyl diphosphate <=> di-trans,poly-cis-Undecaprenyl diphosphate + 8 Diphosphate (R06447, EC 2.5.1.31). Catalysed by undecaprenyl diphosphate synthase: AT726_00870.
